MapMan bin: Phytohormone action > brassinosteroid > biosynthesis > steroid 3-dehydrogenase (CPD)
Species: Quercus lobata
Database: MapMan bin assignment (PLAZA 5.0)
Identifier: 11.3.1.2
Parent bin: Phytohormone action > brassinosteroid > biosynthesis

Genes assigned to this bin (1):
- CYP90D1 (cytochrome P450, family 90, subfamily D, polypeptide 1)
